Organism: Vescimonas fastidiosa. Proteins placed by automatic annotation (unreviewed entries).

Sub-pathway: L-homoserine from L-aspartate
Step 1 of 3: aspartate kinase (EC 2.7.2.4). Genes: lysC (MM35RIKEN_13690, A0A810PYH4)
  L-aspartate + ATP = 4-phospho-L-aspartate + ADP [RHEA:23776]
Step 2 of 3: aspartate-semialdehyde dehydrogenase (EC 1.2.1.11). Genes: asd (MM35RIKEN_13680, A0A810PZS2)
  L-aspartate 4-semialdehyde + phosphate + NADP(+) = 4-phospho-L-aspartate + NADPH + H(+) [RHEA:24284]
Step 3 of 3: homoserine dehydrogenase (EC 1.1.1.3). Genes: MM35RIKEN_13810 (A0A810PRB0)
  L-homoserine + NADP(+) = L-aspartate 4-semialdehyde + NADPH + H(+) [RHEA:15761]

Pathway: L-methionine biosynthesis via de novo pathway (amino-acid biosynthesis) in Vescimonas fastidiosa.
